Pathway: Neutrophil extracellular trap formation - Camelus bactrianus (Bactrian camel)
KEGG pathway cbai04613
Organism: Camelus bactrianus (Bactrian camel) (Eukaryotes > Animals > Mammals > Artiodactyla)
Projected from a reference pathway through KEGG orthologs, so not all of it need apply to this organism.
Class: Organismal Systems > Immune system

Neutrophils play a central role in innate immune defense. One of the mechanisms of neutrophil action is the formation of neutrophil extracellular traps (NETs), the extracellular structures composed of chromatin coated with histones, proteases and granular and cytosolic proteins that help catch and kill microorganisms. NETs are formed by a process known as "NETosis" that can be triggered by microorganisms and endogenous stimuli, such as damage-associated molecular patterns and immune complexes, and involves activation in most cases of nicotinamide adenine dinucleotide phosphate (NADPH)-oxidase, which produces reactive oxygen species (ROS). Recent study has reported that there are two different mechanisms of NETosis, including a lytic NETosis and a vital NETosis. Lytic NETosis begins with nuclear delobulation and the disassembly of the nuclear envelope and continues with loss of cellular polarization, chromatin decondensation and plasma membrane rupture. Vital NETosis can occur independently of cell death and involves the secreted expulsion of nuclear chromatin that is accompanied by the release of granule proteins through degranulation.

[Interactions and regulation (reference wiring, genes placed by orthology)]
  105068022 [FCGR3] activates 105080508 [SYK].
  105080508 [SYK] activates MAP3K7.
  MAP3K7 activates MAP2K1/MAP2K2 by phosphorylation.
  MAP2K1/MAP2K2 activates MAPK1/MAPK3 by phosphorylation.
  MAPK1/MAPK3 indirectly activates the complex of CYBB + CYBA + NCF1 + NCF2 + RAC1/RAC2 + NCF4.
  The complex of CYBB + CYBA + NCF1 + NCF2 + RAC1/RAC2 + NCF4 activates Hydrogen peroxide/Superoxide.
  Hydrogen peroxide/Superoxide indirectly activates 105078346 [ELANE].
  105078346 [ELANE] changes state to 105078346 [ELANE].
  RAF1 activates MAP2K1/MAP2K2 by phosphorylation.
  TLR7/TLR8 indirectly activates the complex of CYBB + CYBA + NCF1 + NCF2 + RAC1/RAC2 + NCF4.
  12-O-Tetradecanoylphorbol 13-acetate indirectly activates PRKCA/PRKCB/PRKCG.
  PRKCA/PRKCB/PRKCG activates ATG7.
  PRKCA/PRKCB/PRKCG indirectly activates the complex of CYBB + CYBA + NCF1 + NCF2 + RAC1/RAC2 + NCF4.
  SRC activates FCGR1A, 105068024 [FCGR2A], ITGAM/ITGB2, ITGAL/ITGB2, CLEC7A, ITGAM, CR1 and C5AR1.
  105068024 [FCGR2A] binds 105080508 [SYK].
  105080508 [SYK] activates PLCB3 group (PLCB3, PLCB2, PLCB4, PLCB1, PLCG1, PLCG2) and PIK3CA group (PIK3CA, PIK3CB, PIK3CD, PIK3R1, PIK3R3, PIK3R2).
  105080508 [SYK] indirectly activates MAPK1/MAPK3.
  PLCB3 group activates Diacylglycerol and D-myo-Inositol 1,4,5-trisphosphate.
  Diacylglycerol activates PRKCA/PRKCB/PRKCG.
  PIK3CA group activates Phosphatidylinositol-3,4,5-trisphosphate.
  Phosphatidylinositol-3,4,5-trisphosphate activates AKT2/AKT1/AKT3 and NFKB1/RELA.
  AKT2/AKT1/AKT3 indirectly activates MTOR.
  MTOR indirectly activates ATG7.
  CLEC7A binds 105080508 [SYK].
  ITGAL/ITGB2 binds 105080508 [SYK].
  ITGAM/ITGB2 binds 105080508 [SYK].
  C5AR1 binds 105080508 [SYK].
  C5AR1 indirectly activates Calcium cation.
  Calcium cation indirectly activates PADI4.
  PADI4 changes state to PADI4.
  CR1 binds 105080508 [SYK].
  CR1 indirectly activates Calcium cation.
  ITGAM binds 105080508 [SYK].
  ITGAM indirectly activates Calcium cation.
  VDAC1 group (VDAC1, VDAC2, VDAC3, SLC25A5, SLC25A31, SLC25A4, SLC25A6, PPIF) indirectly activates Hydrogen peroxide/Superoxide.
  MPO changes state to MPO.
  beta-D-Glucan activates ITGAM/ITGB2 and ITGAL/ITGB2.
  beta-D-Glucan activates CLEC7A.
  Mannan activates ITGAM/ITGB2 and ITGAL/ITGB2.
  C3 activates ITGAM.
  C3 activates CR1.
  Lipopolysaccharide activates TLR2 and TLR4.
  TLR4 indirectly activates MAPK13 group (MAPK13, MAPK14, MAPK12, MAPK11).
  TLR2 indirectly activates MAPK1/MAPK3.
  The complex of ITGA2B + ITGB3 binds FGA/FGB/FGG.
  FGA/FGB/FGG binds ITGAM/ITGB2.
  HMGB1 activates TLR2 and TLR4.
  VWF binds ITGAM/ITGB2.
  105067588 [CASP4] activates GSDMD.
  SELP activates SELPLG.
  HMGB1 activates AGER.
  CASP1 activates GSDMD.

[Genes]
  PIK3CA (105063312): LOW QUALITY PROTEIN: phosphatidylinositol 4,5-bisphosphate 3-kinase catalytic subunit alpha isoform [K00922; EC 2.7.1.153]
  PIK3CB (105066839): LOW QUALITY PROTEIN: phosphatidylinositol 4,5-bisphosphate 3-kinase catalytic subunit beta isoform [K00922; EC 2.7.1.153]
  PIK3CD (105071167): LOW QUALITY PROTEIN: phosphatidylinositol 4,5-bisphosphate 3-kinase catalytic subunit delta isoform [K00922; EC 2.7.1.153]
  PLCG1 (105071939): 1-phosphatidylinositol 4,5-bisphosphate phosphodiesterase gamma-1 [K01116; EC 3.1.4.11]
  105082494: cathepsin G-like [K01319; EC 3.4.21.20]
  105078346: neutrophil elastase-like [K01327; EC 3.4.21.37]
  CASP1 (105067586): caspase-1 [K01370; EC 3.4.22.36]
  NFKB1 (105067913): nuclear factor NF-kappa-B p105 subunit isoform X1 [K02580]
  PIK3R1 (105064416): phosphatidylinositol 3-kinase regulatory subunit alpha [K02649]
  PIK3R3 (105065663): phosphatidylinositol 3-kinase regulatory subunit gamma [K02649]
  PIK3R2 (105082679): phosphatidylinositol 3-kinase regulatory subunit beta [K02649]
  PRKCA (105063941): protein kinase C alpha type [K02677; EC 2.7.11.13]
  VWF (105071114): LOW QUALITY PROTEIN: von Willebrand factor [K03900]
  FGA (105079732): fibrinogen alpha chain [K03903]
  FGB (105079731): fibrinogen beta chain [K03904]
  FGG (105079733): fibrinogen gamma chain isoform X1 [K03905]
  C3 (105078264): complement C3 [K03990]
  C5AR1 (105062561): C5a anaphylatoxin chemotactic receptor 1 [K04010]
  CR1 (105075451): complement receptor type 1 [K04011]
  RAF1 (105067475): RAF proto-oncogene serine/threonine-protein kinase isoform X1 [K04366; EC 2.7.11.1]
  MAP2K1 (105069422): dual specificity mitogen-activated protein kinase kinase 1 [K04368; EC 2.7.12.2]
  MAP2K2 (105078209): dual specificity mitogen-activated protein kinase kinase 2 [K04369; EC 2.7.12.2]
  MAPK1 (105069349): mitogen-activated protein kinase 1 [K04371; EC 2.7.11.24]
  MAPK3 (105082839): mitogen-activated protein kinase 3 [K04371; EC 2.7.11.24]
  RAC1 (105077365): ras-related C3 botulinum toxin substrate 1 [K04392]
  105067588: caspase-13-like isoform X1 [K04394; EC 3.4.22.57, 3.4.22.64]
  MAP3K7 (105064109): mitogen-activated protein kinase kinase kinase 7 isoform X1 [K04427; EC 2.7.11.25]
  MAPK13 (105064175): mitogen-activated protein kinase 13 [K04441; EC 2.7.11.24]
  MAPK14 (105064176): mitogen-activated protein kinase 14 isoform X1 [K04441; EC 2.7.11.24]
  MAPK12 (105070806): mitogen-activated protein kinase 12 isoform X1 [K04441; EC 2.7.11.24]
  MAPK11 (105070807): mitogen-activated protein kinase 11 [K04441; EC 2.7.11.24]
  AKT2 (105062855): RAC-beta serine/threonine-protein kinase [K04456; EC 2.7.11.1]
  AKT1 (105079975): RAC-alpha serine/threonine-protein kinase [K04456; EC 2.7.11.1]
  AKT3 (105083596): RAC-gamma serine/threonine-protein kinase [K04456; EC 2.7.11.1]
  RELA (105070689): transcription factor p65 [K04735]
  CLCN3 (105073352): chloride channel 3/4/5 [K05012]
  CLCN5 (105076103): chloride channel 3/4/5 [K05012]
  CLCN4 (105077745): chloride channel 3/4/5 [K05012]
  TLR7 (105077753): toll-like receptor 7 [K05404]
  105064948: actin, cytoplasmic 1-like [K05692]
  ACTG1 (105065567): actin, cytoplasmic 2 [K05692]
  105075564: actin, cytoplasmic 1-like [K05692]
  ACTB (105077471): actin, cytoplasmic 1 [K05692]
  105077743: actin, cytoplasmic 1-like [K05692]
  105080786: actin, clone 302-like isoform X1 [K05692]
  SRC (105073493): proto-oncogene tyrosine-protein kinase Src [K05704; EC 2.7.10.2]
  ITGAL (105082804): integrin alpha-L isoform X1 [K05718]
  105080508: tyrosine-protein kinase SYK-like [K05855; EC 2.7.10.2]
  PLCB3 (105070632): 1-phosphatidylinositol 4,5-bisphosphate phosphodiesterase beta-3 [K05858; EC 3.1.4.11]
  PLCB2 (105077045): 1-phosphatidylinositol 4,5-bisphosphate phosphodiesterase beta-2 [K05858; EC 3.1.4.11]
  PLCB4 (105082996): 1-phosphatidylinositol 4,5-bisphosphate phosphodiesterase beta-4 [K05858; EC 3.1.4.11]
  PLCB1 (105082997): 1-phosphatidylinositol 4,5-bisphosphate phosphodiesterase beta-1 isoform X1 [K05858; EC 3.1.4.11]
  PLCG2 (105078942): 1-phosphatidylinositol 4,5-bisphosphate phosphodiesterase gamma-2 isoform X1 [K05859; EC 3.1.4.11]
  VDAC1 (105082119): LOW QUALITY PROTEIN: voltage-dependent anion-selective channel protein 1 [K05862]
  SLC25A5 (105062990): ADP/ATP translocase 2 [K05863]
  SLC25A31 (105067103): ADP/ATP translocase 4 [K05863]
  SLC25A4 (105067679): ADP/ATP translocase 1 [K05863]
  SLC25A6 (105079514): ADP/ATP translocase 3 [K05863]
  HDAC1 (105066765): histone deacetylase 1 [K06067; EC 3.5.1.98]
  HDAC2 (105077144): histone deacetylase 2 [K06067; EC 3.5.1.98]
  GP1BA (105072085): platelet glycoprotein Ib alpha chain [K06261]
  ITGAM (105082773): integrin alpha-M [K06461]
  105068022: low affinity immunoglobulin gamma Fc region receptor III-like isoform X1 [K06463]
  ITGB2 (105078000): integrin beta-2 [K06464]
  105068024: low affinity immunoglobulin gamma Fc region receptor II-like isoform X1 [K06472]
  ITGA2B (105072547): integrin alpha-IIb [K06476]
  ITGB3 (105069802): integrin beta-3 [K06493]
  SELP (105068077): P-selectin isoform X1 [K06496]
  FCGR1A (105071776): high affinity immunoglobulin gamma Fc receptor I-like isoform X1 [K06498]
  SELPLG (105075658): P-selectin glycoprotein ligand 1 isoform X1 [K06544]
  MTOR (105070974): serine/threonine-protein kinase mTOR [K07203; EC 2.7.11.1]
  RAC2 (105073153): ras-related C3 botulinum toxin substrate 2 [K07860]
  CYBA (105079445): cytochrome b-245 light chain [K08009]
  NCF2 (105068954): neutrophil cytosol factor 2 [K08010]
  NCF1 (105082742): neutrophil cytosol factor 1 [K08011]
  NCF4 (105073164): neutrophil cytosol factor 4 [K08012]
  ATG7 (105067464): ubiquitin-like modifier-activating enzyme ATG7 [K08337]
  PPIF (105075337): peptidyl-prolyl cis-trans isomerase F, mitochondrial [K09565; EC 5.2.1.8]
  AQP9 (105080464): aquaporin-9 [K09877]
  CLEC7A (105062201): C-type lectin domain family 7 member A isoform X1 [K10074]
  TLR2 (105079727): toll-like receptor 2 isoform X1 [K10159]
  TLR4 (105070721): LOW QUALITY PROTEIN: toll-like receptor 4 [K10160]
  TLR8 (105077754): toll-like receptor 8 [K10170]
  MPO (105065870): myeloperoxidase [K10789; EC 1.11.2.2]
  HMGB1 (105066234): high mobility group protein B1 [K10802]
  105061663: uncharacterized protein LOC105061663 [K11251]
  105061672: histone H2A type 1-A-like [K11251]
  105061673: histone H2A type 1-A [K11251]
  H2AJ (105062250): histone H2A.J [K11251]
  105064565: histone H2A-Bbd type 1-like [K11251]
  105064895: histone H2A, sperm-like [K11251]
  MACROH2A2 (105066347): core histone macro-H2A.2 [K11251]
  105067079: histone H2A-Bbd type 2\/3-like [K11251]
  H2AX (105067793): histone H2AX [K11251]
  H2AZ1 (105067903): histone H2A.Z [K11251]
  H2AC25 (105068102): histone H2A type 3 [K11251]
  105071769: histone H2A type 2-B [K11251]
  105071770: histone H2A type 2-C [K11251]
  105071791: histone H2A type 2-C-like [K11251]
  H2AZ2 (105080532): histone H2A.V [K11251]
  105081211: histone H2A-Bbd type 1-like [K11251]
  MACROH2A1 (105082139): core histone macro-H2A.1 [K11251]
  105082344: histone H2A type 1-A-like [K11251]
  105082405: histone H2A type 2-C-like [K11251]
  H2AB3 (105082466): histone H2A-Bbd type 2\/3-like [K11251]
  105084115: histone H2A type 1 [K11251]
  105084120: histone H2A type 1 [K11251]
  105084125: histone H2A type 1-H [K11251]
  105084127: histone H2A type 1 [K11251]
  105084135: histone H2A type 1-J-like isoform X1 [K11251]
  105084137: histone H2A type 1-like [K11251]
  105084147: histone H2A type 1 [K11251]
  105084156: histone H2A type 1-C-like [K11251]
  105084165: histone H2A type 1-like [K11251]
  105084168: histone H2A type 1 [K11251]
  105084173: histone H2A type 1 [K11251]
  105064451: histone H2B subacrosomal variant-like [K11252]
  H2BK1 (105067021): late histone H2B.L4-like [K11252]
  H2BC26 (105068111): histone H2B type 3-B [K11252]
  H2BC21 (105071771): histone H2B type 2-E [K11252]
  105071772: histone H2B type 2-E [K11252]
  105071773: histone H2B type 2-E [K11252]
  105071777: histone H2B type 2-F [K11252]
  105079104: late histone H2B.L4-like [K11252]
  105084116: histone H2B type 1-N-like [K11252]
  105084117: histone H2B type 1-like [K11252]
  105084121: histone H2B type 1-like [K11252]
  105084122: histone H2B type 1 [K11252]
  105084128: histone H2B type 1 [K11252]
  105084136: histone H2B type 1-J [K11252]
  105084139: histone H2B type 1-K [K11252]
  105084155: histone H2B type 1 [K11252]
  105084158: histone H2B type 1-M [K11252]
  105084159: histone H2B type 1 [K11252]
  105084163: histone H2B type 1-like [K11252]
  105084167: histone H2B type 1 [K11252]
  105084172: histone H2B type 1-B [K11252]
  105084182: histone H2B type 1-A [K11252]
  105084183: histone H2B type 1-A-like [K11252]
  105061670: histone H3-like [K11253]
  105061671: histone H3.1-like [K11253]
  H3-3B (105065640): histone H3.3 [K11253]
  H3-4 (105068097): histone H3.1 [K11253]
  105069975: histone H3.3-like [K11253]
  105071775: histone H3 [K11253]
  H3-3A (105083835): histone H3.3 [K11253]
  105084126: LOW QUALITY PROTEIN: histone H3 [K11253]
  H4C14 (105071774): histone H4 [K11254]
  105084123: histone H4 [K11254]
  105084138: histone H4 [K11254]
  105084148: histone H4 [K11254]
  105084154: histone H4 [K11254]
  105084161: histone H4 [K11254]
  H4C2 (105084174): histone H4 [K11254]
  HAT1 (105073431): histone acetyltransferase type B catalytic subunit [K11303; EC 2.3.1.48]
  HDAC3 (105065467): histone deacetylase 3 isoform X1 [K11404; EC 3.5.1.98]
  HDAC8 (105083674): histone deacetylase 8 isoform X1 [K11405; EC 3.5.1.98]
  HDAC4 (105063543): LOW QUALITY PROTEIN: histone deacetylase 4 [K11406; EC 3.5.1.98]
  HDAC5 (105072557): histone deacetylase 5 isoform X1 [K11406; EC 3.5.1.98]
  HDAC6 (105079395): histone deacetylase 6 [K11407; EC 3.5.1.98]
  HDAC7 (105076169): LOW QUALITY PROTEIN: histone deacetylase 7 [K11408; EC 3.5.1.98]
  HDAC9 (105078592): histone deacetylase 9 isoform X1 [K11409; EC 3.5.1.98]
  HDAC11 (105067503): histone deacetylase 11 [K11418; EC 3.5.1.98]
  105080298: antibacterial peptide PMAP-23-like [K13916]
  105080318: protegrin-2-like [K13916]
  VDAC2 (105075349): voltage-dependent anion-selective channel protein 2 [K15040]
  VDAC3 (105071214): voltage-dependent anion-selective channel protein 3 [K15041]
  HDAC10 (105070803): histone deacetylase 10 isoform X1 [K18671; EC 3.5.1.98]
  PRKCB (105073669): LOW QUALITY PROTEIN: protein kinase C beta type [K19662; EC 2.7.11.13]
  PRKCG (105074322): protein kinase C gamma type [K19663; EC 2.7.11.13]
  AGER (105074023): receptor for advanced glycosylation end products [K19722]
  GSDMD (105073791): gasdermin-D isoform X1 [K20917]
  CYBB (105072514): cytochrome b-245 heavy chain [K21421; EC 1.-.-.-]
  AZU1 (105078117): azurocidin [K24665]
  PADI4 (105070922): protein-arginine deiminase type-4 [K24669; EC 3.5.3.15]
